Serotonin biosynthesis in Anopheles gambiae

Class: Aromatic compound metabolism. Proteins placed by automatic annotation (unreviewed entries).

Sub-pathway: serotonin from L-tryptophan
Step 1 of 2: tryptophan 5-monooxygenase (EC 1.14.16.4). Genes: AGAP006020 (A0A1S4GQZ6)
  (6R)-L-erythro-5,6,7,8-tetrahydrobiopterin + L-tryptophan + O2 = 5-hydroxy-L-tryptophan + (4aS,6R)-4a-hydroxy-L-erythro-5,6,7,8-tetrahydrobiopterin [RHEA:16709]
